Carbon fixation in photosynthetic organisms - Chlamydia muridarum Nigg
KEGG pathway cmu00710
Organism: Chlamydia muridarum Nigg (Prokaryotes > Bacteria > Chlamydiota > Chlamydia)
Genes are placed on KEGG's reference pathway by orthology. The organism may not use every step.
Class: Metabolism > Energy metabolism

## Reductive pentose phosphate cycle (Calvin cycle) (module M00165, partly present)
(1) CO2 + D-Ribulose 1,5-bisphosphate => 3-Phospho-D-glycerate. Reaction R00024. No gene is listed for this step.
(2) 3-Phospho-D-glycerate => 3-Phospho-D-glyceroyl phosphate. ATP + 3-Phospho-D-glycerate <=> ADP + 3-Phospho-D-glyceroyl phosphate (R01512, EC 2.7.2.3). Catalysed by phosphoglycerate kinase: pgk (TC_0065).
(3) 3-Phospho-D-glyceroyl phosphate => D-Glyceraldehyde 3-phosphate. D-Glyceraldehyde 3-phosphate + Orthophosphate + NAD+ <=> 3-Phospho-D-glyceroyl phosphate + NADH + H+ (R01061, EC 1.2.1.12). Catalysed by glyceraldehyde 3-phosphate dehydrogenase (phosphorylating): gap (TC_0792).
(4) D-Glyceraldehyde 3-phosphate <=> Glycerone phosphate (R01015, EC 5.3.1.1). Catalysed by triosephosphate isomerase (TIM): tpi (TC_0604).
(5) D-Glyceraldehyde 3-phosphate + Glycerone phosphate => D-Fructose 1,6-bisphosphate. D-Fructose 1,6-bisphosphate <=> Glycerone phosphate + D-Glyceraldehyde 3-phosphate (R01068, EC 4.1.2.13). Catalysed by fructose-bisphosphate aldolase, class I: fbaB (TC_0487).
(6) D-Fructose 1,6-bisphosphate => D-Fructose 6-phosphate. Reaction R00762. No gene is listed for this step.
(7) D-Fructose 6-phosphate + D-Glyceraldehyde 3-phosphate <=> D-Erythrose 4-phosphate + D-Xylulose 5-phosphate (R01067, EC 2.2.1.1). Catalysed by transketolase: tkt (TC_0131).
(8) D-Erythrose 4-phosphate + Glycerone phosphate => Sedoheptulose 1,7-bisphosphate. Sedoheptulose 1,7-bisphosphate <=> Glycerone phosphate + D-Erythrose 4-phosphate (R01829, EC 4.1.2.13). Catalysed by fructose-bisphosphate aldolase, class I: fbaB.
(9) From the product of step 7: D-Erythrose 4-phosphate + D-Fructose 6-phosphate => Sedoheptulose 7-phosphate + D-Glyceraldehyde 3-phosphate. Sedoheptulose 7-phosphate + D-Glyceraldehyde 3-phosphate <=> D-Erythrose 4-phosphate + D-Fructose 6-phosphate (R08575, EC 2.2.1.2). Catalysed by transaldolase: tal (TC_0587).
(10) From the product of step 8: Sedoheptulose 1,7-bisphosphate => Sedoheptulose 7-phosphate. Reaction R01845. No gene is listed for this step.
(11) Sedoheptulose 7-phosphate + D-Glyceraldehyde 3-phosphate <=> D-Ribose 5-phosphate + D-Xylulose 5-phosphate (R01641, EC 2.2.1.1). Catalysed by transketolase: tkt.
(12) D-Ribose 5-phosphate <=> D-Ribulose 5-phosphate (R01056, EC 5.3.1.6). Catalysed by ribose 5-phosphate isomerase A: rpiA (TC_0485).
(13) From the product of step 11: D-Xylulose 5-phosphate => D-Ribulose 5-phosphate. D-Ribulose 5-phosphate <=> D-Xylulose 5-phosphate (R01529, EC 5.1.3.1). Catalysed by ribulose-phosphate 3-epimerase: rpe (TC_0397).
(14) D-Ribulose 5-phosphate => D-Ribulose 1,5-bisphosphate. Reaction R01523. No gene is listed for this step.

## Further reactions
- Oxaloacetate => (S)-Malate. (S)-Malate + NAD+ <=> Oxaloacetate + NADH + H+ (R00342, EC 1.1.1.37). Catalysed by malate dehydrogenase: mdh (TC_0655).
